RNA polymerase - Chloracidobacterium validum
KEGG pathway cvl03020
Organism: Chloracidobacterium validum (Prokaryotes > Bacteria > Acidobacteriota > Chloracidobacterium)
Derived from the reference map by orthology, which does not show that the pathway is active here.
Class: Genetic Information Processing > Transcription

Genes:
rpoB (J8C06_01845): DNA-directed RNA polymerase subunit beta [K03043; EC 2.7.7.6]
rpoC (J8C06_01850): DNA-directed RNA polymerase subunit beta' [K03046; EC 2.7.7.6]
J8C06_03385: DNA-directed RNA polymerase subunit alpha [K03040; EC 2.7.7.6]
rpoZ (J8C06_08650): DNA-directed RNA polymerase subunit omega [K03060; EC 2.7.7.6]
